FMN biosynthesis in Paracoccus sulfuroxidans

Class: Cofactor biosynthesis. Proteins placed by automatic annotation (unreviewed entries).

Sub-pathway: FMN from riboflavin (ATP route)
Step 1 of 1: riboflavin kinase (EC 2.7.1.26); FAD synthase (EC 2.7.7.2). Genes: IQ24_00062 (A0A562P0P7)
  riboflavin + ATP = FMN + ADP + H(+) [RHEA:14357]
  FMN + ATP + H(+) = FAD + diphosphate [RHEA:17237]
